Organism: Comamonas thiooxydans. Proteins placed by automatic annotation (unreviewed entries).

Other members. Genes: P608_09265 (A0A0E3BWL4), P608_19975 (A0A0E3CDH5)

Pathway: siroheme biosynthesis (porphyrin-containing compound metabolism) in Comamonas thiooxydans.
